Pancreatic cancer - Chlorocebus sabaeus (green monkey)
KEGG pathway csab05212
Organism: Chlorocebus sabaeus (green monkey) (Eukaryotes > Animals > Mammals > Primates)
Genes are placed on KEGG's reference pathway by orthology. The organism may not use every step.
Class: Human Diseases > Cancer: specific types

Infiltrating ductal adenocarcinoma is the most common malignancy of the pancreas. When most investigators use the term 'pancreatic cancer' they are referring to pancreatic ductal adenocarcinoma (PDA). Normal duct epithelium progresses to infiltrating cancer through a series of histologically defined precursors (PanINs). The overexpression of HER-2/neu and activating point mutations in the K-ras gene occur early, inactivation of the p16 gene at an intermediate stage, and the inactivation of p53, SMAD4, and BRCA2 occur relatively late. Activated K-ras engages multiple effector pathways. Although EGF receptors are conventionally regarded as upstream activators of RAS proteins, they can also act as RAS signal transducers via RAS-induced autocrine activation of the EGFR family ligands. Moreover, PDA shows extensive genomic instability and aneuploidy. Telomere attrition and mutations in p53 and BRCA2 are likely to contribute to these phenotypes. Inactivation of the SMAD4 tumour suppressor gene leads to loss of the inhibitory influence of the transforming growth factor-beta signalling pathway.

Interactions and regulation (reference wiring, genes placed by orthology)
KRAS activates PIK3CA group (PIK3CA, PIK3CD, PIK3CB, PIK3R1, PIK3R3, PIK3R2), BRAF/RAF1/ARAF and RALGDS/103223583 [RALGDS].
BRAF/RAF1/ARAF activates MAP2K1 by phosphorylation.
MAP2K1 activates MAPK1/MAPK3 and MAPK8/MAPK10/MAPK9 by phosphorylation.
RALGDS/103223583 [RALGDS] activates RALA/RALB.
RALA/RALB activates RALBP1 and PLD1/PLD2.
PLD1/PLD2 activates Phosphatidate.
RALBP1 inhibits RAC1 group (RAC1, CDC42, RAC2, RAC3).
Phosphatidylinositol-3,4,5-trisphosphate activates PIK3CA group, ARHGEF6 and AKT1/AKT3/AKT2.
ARHGEF6 activates RAC1/RAC2/RAC3.
RAC1/RAC2/RAC3 activates NFKB1/RELA.
AKT1/AKT3/AKT2 activates CHUK/IKBKB/IKBKG by phosphorylation.
AKT1/AKT3/AKT2 inhibits BAD and CASP9 by phosphorylation.
BAD inhibits BCL2L1.
CHUK/IKBKB/IKBKG activates NFKB1/RELA.
TGFA activates EGFR.
EGFR binds ERBB2.
EGF activates EGFR.
The complex of ERBB2 + EGFR activates JAK1.
The complex of ERBB2 + EGFR acts indirectly on PIK3CA group.
PIK3CA group activates Phosphatidylinositol-3,4,5-trisphosphate.
AKT1/AKT3/AKT2 activates BCL2L1.
AKT1/AKT3/AKT2 acts indirectly on NFKB1/RELA.
AKT1/AKT3/AKT2 activates MTOR by phosphorylation.
MTOR activates RPS6KB2/RPS6KB1.
NFKB1/RELA induces expression of VEGFA.
JAK1 activates STAT3 and STAT1 by phosphorylation.
STAT1 induces expression of VEGFA.
STAT3 induces expression of VEGFA.
103219354 [CDKN2A] dissociates from CDK4/CDK6 (missing interaction).
CDK4/CDK6 binds CCND1.
TP53 has lost its interaction with CDKN1A, GADD45G/GADD45A/GADD45B, BAX, BAK1, DDB2 and POLK.
The complex of CDK4/CDK6 + CCND1 phosphorylates RB1.
RB1 dissociates from E2F1/E2F2/E2F3.
TGFB1/TGFB2/TGFB3 activates the complex of TGFBR1 + TGFBR2.
The complex of TGFBR1 + TGFBR2 activates SMAD2/SMAD3 by phosphorylation.
SMAD2/SMAD3 binds SMAD4.
TGFBR1 binds TGFBR2.
BRCA2 binds RAD51.

Genes
BRCA2 (103214248): BRCA2, DNA repair associated [K08775]
RB1 (103214406): RB transcriptional corepressor 1 [K06618]
IKBKB (103215686): inhibitor of nuclear factor kappa [K07209; EC 2.7.11.10]
MAPK8 (103215844): mitogen-activated protein kinase 8 [K04440; EC 2.7.11.24]
CHUK (103216382): conserved helix-loop-helix ubiquitous kinase [K04467; EC 2.7.11.10]
RALB (103216913): RAS like proto-oncogene [K07835]
STAT1 (103217529): signal transducer and activator of transcription 1 [K11220]
RPS6KB2 (103218141): ribosomal protein S6 kinase B2 [K04688; EC 2.7.11.1]
KRAS (103218763): KRAS proto-oncogene, GTPase [K07827]
TGFBR1 (103219139): transforming growth factor beta receptor 1 [K04674; EC 2.7.11.30]
103219354: cyclin-dependent kinase inhibitor 2A [K06621]
GADD45G (103219731): growth arrest and DNA damage inducible gamma [K04402]
TGFA (103220091): transforming growth factor alpha [K08774]
PIK3CA (103221212): phosphatidylinositol-4,5-bisphosphate 3-kinase catalytic subunit alpha [K00922; EC 2.7.1.153]
PLD1 (103221251): phospholipase D1 [K01115; EC 3.1.4.4]
VEGFA (103221446): vascular endothelial growth factor [K05448]
CDKN1A (103221583): cyclin dependent kinase inhibitor 1A [K06625]
BAK1 (103221651): BCL2 antagonist/killer 1 [K14021]
E2F3 (103222084): E2F transcription factor 3 [K06620]
SMAD4 (103222414): SMAD family member 4 [K04501]
SMAD2 (103222457): SMAD family member 2 [K04500]
PIK3R1 (103222594): phosphoinositide-3-kinase regulatory subunit 1 [K02649]
RALBP1 (103222758): ralA binding protein 1 [K08773]
MAPK1 (103222941): mitogen-activated protein kinase 1 [K04371; EC 2.7.11.24]
POLK (103223255): DNA polymerase kappa [K03511; EC 2.7.7.7]
RAC2 (103223272): ras-related C3 botulinum toxin substrate 2 (rho family, small GTP binding protein Rac2) [K07860]
103223583: ral-GDS-related protein-like [K08732]
GADD45A (103224652): growth arrest and DNA damage inducible alpha [K04402]
JAK1 (103224682): Janus kinase 1 [K11217; EC 2.7.10.2]
PIK3R3 (103224900): phosphoinositide-3-kinase regulatory subunit 3 [K02649]
E2F2 (103225395): E2F transcription factor 2 [K09389]
CDC42 (103225423): cell division cycle 42 [K04393]
CASP9 (103225550): caspase 9 [K04399; EC 3.4.22.62]
MTOR (103225615): mechanistic target of rapamycin [K07203; EC 2.7.11.1]
PIK3CD (103225637): phosphatidylinositol-4,5-bisphosphate 3-kinase catalytic subunit delta [K00922; EC 2.7.1.153]
EGFR (103226055): epidermal growth factor receptor [K04361; EC 2.7.10.1]
RALA (103226186): RAS like proto-oncogene [K07834]
CDK6 (103226555): cyclin dependent kinase 6 [K02091; EC 2.7.11.22]
BRAF (103227022): B-Raf proto-oncogene, serine/threonine kinase [K04365; EC 2.7.11.1]
RELA (103227364): RELA proto-oncogene, NF-kB subunit [K04735]
RAF1 (103228031): Raf-1 proto-oncogene, serine/threonine kinase [K04366; EC 2.7.11.1]
TGFB3 (103229367): transforming growth factor beta 3 [K13377]
AKT1 (103229784): AKT serine/threonine kinase 1 [K04456; EC 2.7.11.1]
TGFB2 (103230082): transforming growth factor beta 2 [K13376]
MAPK3 (103230532): mitogen-activated protein kinase 3 [K04371; EC 2.7.11.24]
AKT3 (103230869): AKT serine/threonine kinase 3 [K04456; EC 2.7.11.1]
ARAF (103231895): A-Raf proto-oncogene, serine/threonine kinase [K08845; EC 2.7.11.1]
ARHGEF6 (103232641): Rac/Cdc42 guanine nucleotide exchange factor 6 [K05729]
IKBKG (103232832): inhibitor of nuclear factor kappa [K07210]
BAD (103233293): BCL2 associated agonist of cell death [K02158]
GADD45B (103233650): growth arrest and DNA damage inducible beta [K04402]
PIK3R2 (103234391): phosphoinositide-3-kinase regulatory subunit 2 [K02649]
AKT2 (103234702): AKT serine/threonine kinase 2 [K04456; EC 2.7.11.1]
TGFB1 (103234729): transforming growth factor beta 1 [K13375]
BAX (103235004): BCL2 associated X, apoptosis regulator [K02159]
MAPK10 (103235918): mitogen-activated protein kinase 10 [K04440; EC 2.7.11.24]
NFKB1 (103236047): nuclear factor kappa [K02580]
EGF (103236114): epidermal growth factor [K04357]
DDB2 (103236219): damage specific DNA binding protein 2 [K10140]
CDK4 (103238589): cyclin dependent kinase 4 [K02089; EC 2.7.11.22]
RALGDS (103239705): ral guanine nucleotide dissociation stimulator [K08732]
PIK3CB (103241599): phosphatidylinositol-4,5-bisphosphate 3-kinase catalytic subunit beta [K00922; EC 2.7.1.153]
TGFBR2 (103241808): transforming growth factor beta receptor 2 [K04388; EC 2.7.11.30]
PLD2 (103242204): phospholipase D2 [K01115; EC 3.1.4.4]
TP53 (103242323): tumor protein p53 [K04451]
RPS6KB1 (103242820): ribosomal protein S6 kinase B1 [K04688; EC 2.7.11.1]
STAT3 (103243410): signal transducer and activator of transcription 3 [K04692]
ERBB2 (103243533): erb-b2 receptor tyrosine kinase 2 [K05083; EC 2.7.10.1]
RAC3 (103243748): ras-related C3 botulinum toxin substrate 3 (rho family, small GTP binding protein Rac3) [K07861]
MAPK9 (103245120): mitogen-activated protein kinase 9 [K04440; EC 2.7.11.24]
SMAD3 (103245436): SMAD family member 3 [K23605]
MAP2K1 (103245451): mitogen-activated protein kinase kinase 1 [K04368; EC 2.7.12.2]
RAD51 (103245812): RAD51 recombinase [K04482]
CCND1 (103246489): cyclin D1 [K04503]
RAC1 (103246815): ras-related C3 botulinum toxin substrate 1 (rho family, small GTP binding protein Rac1) [K04392]
BCL2L1 (103248011): BCL2 like 1 [K04570]
E2F1 (103248605): E2F transcription factor 1 [K17454]

Compounds on the reference map, across all species
Phosphatidate; Phosphatidylinositol-3,4,5-trisphosphate

Diseases
Pancreatic cancer (H00019)

Related pathways
MAPK signaling pathway; ErbB signaling pathway; Cell cycle; p53 signaling pathway; PI3K-Akt signaling pathway; Apoptosis; TGF-beta signaling pathway; VEGF signaling pathway; JAK-STAT signaling pathway
